UDP-alpha-D-xylose biosynthesis in Streptomyces coelicolor A3(2)

Class: Nucleotide-sugar biosynthesis. Proteins placed by automatic annotation (unreviewed entries).

Other members. Genes: SCO6179 (Q9ZBN0)
